XMP biosynthesis via salvage pathway in Paracoccus seriniphilus

Class: Purine metabolism. Proteins placed by automatic annotation (unreviewed entries).

Sub-pathway: XMP from xanthine
Step 1 of 1: xanthine phosphoribosyltransferase (EC 2.4.2.22); hypoxanthine phosphoribosyltransferase (EC 2.4.2.8). Genes: gpt (SAMN05444959_102173, A0A239PMX3)
  XMP + diphosphate = xanthine + 5-phospho-alpha-D-ribose 1-diphosphate [RHEA:10800]
  GMP + diphosphate = guanine + 5-phospho-alpha-D-ribose 1-diphosphate [RHEA:25424]
  IMP + diphosphate = hypoxanthine + 5-phospho-alpha-D-ribose 1-diphosphate [RHEA:17973]
